Protoheme biosynthesis in Sphingomonas gellani

Class: Porphyrin-containing compound metabolism. Proteins placed by automatic annotation (unreviewed entries).

Sub-pathway: protoheme from protoporphyrin-IX
Step 1 of 1: protoporphyrin ferrochelatase (EC 4.98.1.1); coproporphyrin ferrochelatase (EC 4.99.1.9). Genes: hemH (SAMN05192583_1467, A0A1H8C5I3)
  heme b + 2 H(+) = protoporphyrin IX + Fe(2+) [RHEA:22584]
  Fe-coproporphyrin III + 2 H(+) = coproporphyrin III + Fe(2+) [RHEA:49572]
